Organism: Sorghum bicolor
Source: MapMan bin assignment (PLAZA 5.0)

Genes assigned to this bin (1):
- LOC8084884 (DNA topoisomerase 6 subunit A3)

MapMan bin: Cell cycle organisation > DNA replication > endoreduplication > somatic DNA topoisomerase VI complex > subunit TOP6A
Identifier: 13.2.6.1.1
Parent bin: Cell cycle organisation > DNA replication > endoreduplication > somatic DNA topoisomerase VI complex
